Organism: Ureibacillus terrenus. Proteins placed by automatic annotation (unreviewed entries).

Sub-pathway: sn-glycerol 3-phosphate from glycerol
Step 1 of 1: glycerol kinase (EC 2.7.1.30). Genes: glpK (FKZ59_00630, A0A540V669)
  glycerol + ATP = sn-glycerol 3-phosphate + ADP + H(+) [RHEA:21644]

Sub-pathway: glycerone phosphate from sn-glycerol 3-phosphate (anaerobic route)
Step 1 of 1: glycerol-3-phosphate dehydrogenase (EC 1.1.5.3). Genes: FKZ59_01840 (A0A540V6Z2)
  a quinone + sn-glycerol 3-phosphate = dihydroxyacetone phosphate + a quinol [RHEA:18977]

Pathway: glycerol degradation via glycerol kinase pathway (polyol metabolism) in Ureibacillus terrenus.
